Organism: Micropruina glycogenica, genome GCF_900289045.1 (Actinomycetota); 3 of 6 orthologous groups of one pathway present.

- PpsA, Phosphoenolpyruvate synthase/pyruvate phosphate dikinase (COG0574; EC 2.7.9.1;EC 2.7.9.2): MPLG2_RS00535 (WP_105184458.1, 873 aa), MPLG2_RS02960 (WP_197710056.1, 882 aa), MPLG2_RS03165 (WP_105184890.1, 844 aa), MPLG2_RS08975 (WP_105185834.1, 939 aa), MPLG2_RS12335 (WP_231935645.1, 73 aa), MPLG2_RS13240 (WP_105186537.1, 329 aa), MPLG2_RS19630 (WP_269459182.1, 163 aa)
  pyruvate + phosphate + ATP = phosphoenolpyruvate + AMP + diphosphate + H(+); pyruvate + ATP + H2O = phosphoenolpyruvate + AMP + phosphate + 2 H(+)
- PckG, Phosphoenolpyruvate carboxykinase, GTP-dependent (COG1274; EC 4.1.1.32): MPLG2_RS13135 (WP_105186519.1, 612 aa)
  oxaloacetate + GTP = phosphoenolpyruvate + GDP + CO2
- SuhB, Archaeal fructose-1,6-bisphosphatase (COG0483; EC 3.1.3.11): MPLG2_RS05420 (WP_105185262.1, 262 aa), MPLG2_RS19225 (WP_105184907.1, 260 aa)
  beta-D-fructose 1,6-bisphosphate + H2O = beta-D-fructose 6-phosphate + phosphate
Not found in this genome: PckA (COG1866), Fbp (COG0158), FbpC (COG3855)

Pathway or system: Gluconeogenesis.
